L-serine biosynthesis in Streptomyces glebosus

Class: Amino-acid biosynthesis. Proteins placed by automatic annotation (unreviewed entries).

Sub-pathway: L-serine from 3-phospho-D-glycerate
Step 1 of 3: phosphoglycerate dehydrogenase (EC 1.1.1.95); 2-oxoglutarate reductase (EC 1.1.1.399). Genes: Sgleb_22150 (A0A640ST13)
  (2R)-3-phosphoglycerate + NAD(+) = 3-phosphooxypyruvate + NADH + H(+) [RHEA:12641]
  (R)-2-hydroxyglutarate + NAD(+) = 2-oxoglutarate + NADH + H(+) [RHEA:49612]
Step 2 of 3: phosphoserine transaminase (EC 2.6.1.52). Genes: Sgleb_07820 (A0A640STA3)
  O-phospho-L-serine + 2-oxoglutarate = 3-phosphooxypyruvate + L-glutamate [RHEA:14329]
Step 2 of 3: phosphoserine transaminase (EC 2.6.1.52). Genes: serC (Sgleb_30100, A0A640SU58)
  O-phospho-L-serine + 2-oxoglutarate = 3-phosphooxypyruvate + L-glutamate [RHEA:14329]
  4-(phosphooxy)-L-threonine + 2-oxoglutarate = (R)-3-hydroxy-2-oxo-4-phosphooxybutanoate + L-glutamate [RHEA:16573]
Step 3 of 3: phosphoserine phosphatase (EC 3.1.3.3). Genes: Sgleb_58340 (A0A640T223)
  O-phospho-L-serine + H2O = L-serine + phosphate [RHEA:21208]
  O-phospho-D-serine + H2O = D-serine + phosphate [RHEA:24873]
